Organism: Asticcacaulis benevestitus DSM 16100 = ATCC BAA-896. Proteins placed by automatic annotation (unreviewed entries).

Sub-pathway: chorismate from D-erythrose 4-phosphate and phosphoenolpyruvate
Step 2 of 7: 3-dehydroquinate synthase (EC 4.2.3.4). Genes: aroB (ABENE_15905, V4PMM0)
  7-phospho-2-dehydro-3-deoxy-D-arabino-heptonate = 3-dehydroquinate + phosphate [RHEA:21968]
Step 3 of 7: 3-dehydroquinate dehydratase (EC 4.2.1.10). Genes: aroQ (ABENE_02220, V4RT48)
  3-dehydroquinate = 3-dehydroshikimate + H2O [RHEA:21096]
Step 4 of 7: shikimate dehydrogenase (NADP(+)) (EC 1.1.1.25). Genes: aroE (ABENE_09775, V4PW35)
  shikimate + NADP(+) = 3-dehydroshikimate + NADPH + H(+) [RHEA:17737]
Step 5 of 7: shikimate kinase (EC 2.7.1.71). Genes: aroK (ABENE_15910, V4PSL7)
  shikimate + ATP = 3-phosphoshikimate + ADP + H(+) [RHEA:13121]
Step 6 of 7: 3-phosphoshikimate 1-carboxyvinyltransferase (EC 2.5.1.19). Genes: aroA (ABENE_12450, V4PXT8)
  3-phosphoshikimate + phosphoenolpyruvate = 5-O-(1-carboxyvinyl)-3-phosphoshikimate + phosphate [RHEA:21256]
Step 7 of 7: chorismate synthase (EC 4.2.3.5). Genes: aroC (ABENE_17675, V4R622)
  5-O-(1-carboxyvinyl)-3-phosphoshikimate = chorismate + phosphate [RHEA:21020]

Pathway: chorismate biosynthesis (metabolic intermediate biosynthesis) in Asticcacaulis benevestitus DSM 16100 = ATCC BAA-896.
